A KEGG organism pathway
Organism: Pelosinus fermentans (Prokaryotes > Bacteria > other Bacillota > Pelosinus)
Genes are placed on KEGG's reference pathway by orthology. The organism may not use every step.

Reaction sequence 1 (genes listed for only part of it):
1. D-Glucose 1-phosphate => UDP-glucose. UTP + D-Glucose 1-phosphate <=> Diphosphate + UDP-glucose (R00289, EC 2.7.7.9). Catalysed by UTP--glucose-1-phosphate uridylyltransferase: JBW_00696.
2. UDP-glucose => Amylose. Reaction R00292. No gene is listed for this step.
3. From the substrate of step 1: D-Glucose 1-phosphate => ADP-glucose. ATP + D-Glucose 1-phosphate <=> Diphosphate + ADP-glucose (R00948, EC 2.7.7.27). Catalysed by glucose-1-phosphate adenylyltransferase: JBW_00421, JBW_00422, JBW_00426, JBW_00427.
4. ADP-glucose => Amylose. ADP-glucose + Amylose <=> ADP + Amylose (R02421, EC 2.4.1.21). Catalysed by starch synthase: JBW_00428.
5. Amylose <=> Starch (R02110, EC 2.4.1.18). Catalysed by 1,4-alpha-glucan branching enzyme: JBW_00425.

Reaction sequence 2:
1. Starch => D-Glucose 1-phosphate. Starch + Orthophosphate <=> Amylose + D-Glucose 1-phosphate (R02111, EC 2.4.1.1). Catalysed by glycogen phosphorylase: JBW_00423, JBW_00424.
2. D-Glucose 1-phosphate <=> D-Glucose 6-phosphate (R08639, EC 5.4.2.2). Catalysed by phosphoglucomutase: JBW_04249; phosphomannomutase / phosphoglucomutase: JBW_04424.

Further reactions:
D-Glucose => D-Glucose 6-phosphate. ATP + D-Glucose <=> ADP + D-Glucose 6-phosphate (R00299, EC 2.7.1.1). Catalysed by hexokinase: JBW_00035.
D-Glucose 6-phosphate <=> D-Fructose 6-phosphate (R00771, EC 5.3.1.9). Catalysed by glucose-6-phosphate isomerase: JBW_00697.
alpha,alpha'-Trehalose 6-phosphate => D-Glucose + D-Glucose 6-phosphate. H2O + alpha,alpha'-Trehalose 6-phosphate <=> D-Glucose + D-Glucose 6-phosphate (R00837, EC 3.2.1.122). Catalysed by maltose-6'-phosphate glucosidase: JBW_03101.
alpha,alpha-Trehalose => alpha,alpha'-Trehalose 6-phosphate. alpha,alpha-Trehalose + Protein N(pi)-phospho-L-histidine <=> alpha,alpha'-Trehalose 6-phosphate + Protein histidine (R02780, EC 2.7.1.201). Catalysed by sugar PTS system EIIA component: JBW_01145.
Cellobiose => D-Glucose. Cellobiose + H2O <=> 2 D-Glucose (R00306, EC 3.2.1.21). Catalysed by beta-glucosidase: JBW_04368, JBW_03406.
Cellobiose => 6-Phospho-beta-D-glucosyl-(1,4)-D-glucose. Protein N(pi)-phospho-L-histidine + Cellobiose <=> Protein histidine + 6-Phospho-beta-D-glucosyl-(1,4)-D-glucose (R11172, EC 2.7.1.205). Catalysed by cellobiose PTS system EIIA component: JBW_04358, JBW_04411, JBW_04527, JBW_04532; cellobiose PTS system EIIB component: JBW_04413, JBW_04528, JBW_04533; cellobiose PTS system EIIC component: JBW_04412, JBW_04529, JBW_04534.
6-Phospho-beta-D-glucosyl-(1,4)-D-glucose => D-Glucose 6-phosphate + D-Glucose. 6-Phospho-beta-D-glucosyl-(1,4)-D-glucose + H2O <=> D-Glucose + D-Glucose 6-phosphate (R00839, EC 3.2.1.86). Catalysed by 6-phospho-beta-glucosidase: JBW_00396, JBW_04531; 6-phospho-beta-glucosidase: JBW_04374, JBW_04389, JBW_00195, JBW_04409, JBW_04535.
Cellulose => Cellodextrin. Cellulose + H2O <=> Cellulose + Cellodextrin (R11307, EC 3.2.1.4). Catalysed by endoglucanase: JBW_03171.
Cellodextrin => Cellobiose + D-Glucose. Cellodextrin + (n-2) H2O <=> (n-2) D-Glucose + Cellobiose (R02887, EC 3.2.1.21). Catalysed by beta-glucosidase: JBW_04368, JBW_03406.
Cellodextrin <=> Cellobiose (R11308, EC 3.2.1.4). Catalysed by endoglucanase: JBW_03171.
Starch <=> Dextrin + Maltose (R02112, EC 3.2.1.133). Catalysed by cyclomaltodextrinase / maltogenic alpha-amylase / neopullulanase: JBW_03102.
Maltose => D-Glucose. Maltose + H2O <=> 2 D-Glucose (R00028, EC 3.2.1.20). Catalysed by alpha-glucosidase: JBW_01004, JBW_01005, JBW_03105.
Maltose => Maltose 6'-phosphate. Protein N(pi)-phospho-L-histidine + Maltose <=> Protein histidine + Maltose 6'-phosphate (R04111, EC 2.7.1.208). Catalysed by alpha-glucoside PTS system EIICB component: JBW_03106; sugar PTS system EIIA component: JBW_01145.
Maltose 6'-phosphate => D-Glucose + D-Glucose 6-phosphate. H2O + Maltose 6'-phosphate <=> D-Glucose + D-Glucose 6-phosphate (R00838, EC 3.2.1.122). Catalysed by maltose-6'-phosphate glucosidase: JBW_03101.
Cyclomaltodextrin => Maltodextrin. Cyclomaltodextrin + H2O <=> Maltodextrin (R03122, EC 3.2.1.54). Catalysed by cyclomaltodextrinase / maltogenic alpha-amylase / neopullulanase: JBW_03102.
Maltodextrin => Maltose. Maltodextrin + H2O <=> Maltose (R11262, EC 3.2.1.133). Catalysed by cyclomaltodextrinase / maltogenic alpha-amylase / neopullulanase: JBW_03102.
Sucrose => D-Glucose + D-Fructose. Sucrose + H2O <=> D-Fructose + D-Glucose (R00801, EC 3.2.1.20, 3.2.1.26). Catalysed by alpha-glucosidase: JBW_01004, JBW_01005, JBW_03105; beta-fructofuranosidase: JBW_03635, JBW_03637, JBW_00078.
D-Fructose => D-Fructose 6-phosphate. ATP + D-Fructose <=> ADP + D-Fructose 6-phosphate (R00760, EC 2.7.1.1). Catalysed by hexokinase: JBW_00035.
Sucrose => Sucrose 6-phosphate. Sucrose + Protein N(pi)-phospho-L-histidine <=> Sucrose 6-phosphate + Protein histidine (R00811, EC 2.7.1.211). Catalysed by sucrose PTS system EIIBCA or EIIBC component: JBW_00077, JBW_03419.
Sucrose 6-phosphate => D-Fructose + D-Glucose 6-phosphate. Sucrose 6-phosphate + H2O <=> D-Fructose + D-Glucose 6-phosphate (R03921, EC 3.2.1.26). Catalysed by beta-fructofuranosidase: JBW_03635, JBW_03637, JBW_00078.
beta-D-Glucoside => D-Glucose. beta-D-Glucoside + H2O <=> D-Glucose + ROH (R03527, EC 3.2.1.21). Catalysed by beta-glucosidase: JBW_04368, JBW_03406.

This pathway is Starch and sucrose metabolism - Pelosinus fermentans.
KEGG pathway pft00500
Class: Metabolism > Carbohydrate metabolism

Modules complete in this genome:
Glycogen biosynthesis, glucose-1P => glycogen/starch (M00854)
